Organism: Aspergillus fumigatiaffinis. Proteins placed by automatic annotation (unreviewed entries).

Sub-pathway: 2-oxobutanoate from L-threonine
Step 1 of 1: threonine ammonia-lyase (EC 4.3.1.19). Genes: CNMCM6805_008288 (A0A8H4H353)
  L-threonine = 2-oxobutanoate + NH4(+) [RHEA:22108]

Sub-pathway: L-isoleucine from 2-oxobutanoate
Step 1 of 4: acetolactate synthase (EC 2.2.1.6). Genes: CNMCM6805_000611 (A0A8H4GY17), CNMCM6805_001969 (A0A8H4M526)
  2 pyruvate + H(+) = (2S)-2-acetolactate + CO2 [RHEA:25249]
Step 3 of 4: dihydroxy-acid dehydratase (EC 4.2.1.9). Genes: CNMCM6805_008235 (A0A8H4MA04)
  (2R)-2,3-dihydroxy-3-methylbutanoate = 3-methyl-2-oxobutanoate + H2O [RHEA:24809]
  (2R,3R)-2,3-dihydroxy-3-methylpentanoate = (S)-3-methyl-2-oxopentanoate + H2O [RHEA:27694]
Step 3 of 4: dihydroxy-acid dehydratase (EC 4.2.1.9). Genes: CNMCM6805_007681 (A0A8H4M2E4), CNMCM6805_007214 (A0A8H4MB73)
  (2R,3R)-2,3-dihydroxy-3-methylpentanoate = (S)-3-methyl-2-oxopentanoate + H2O [RHEA:27694]
  (2R)-2,3-dihydroxy-3-methylbutanoate = 3-methyl-2-oxobutanoate + H2O [RHEA:24809]

Not placed at a step:
Other members. Genes: CNMCM6805_007232 (A0A8H4H737), CNMCM6805_009155 (A0A8H4M8X9)

Pathway: L-isoleucine biosynthesis (amino-acid biosynthesis) in Aspergillus fumigatiaffinis.
